Ligand: GPHA2
Organism: Ovis aries

Receptors in cell-cell communication lists:
1. TSHR (Thyrotropin receptor): listed by ConnectomeDB2025; inferred from the human pair; PMID 12045258